Pathway: Alanine, aspartate and glutamate metabolism - Desulfovibrio legallii GTC18478
KEGG pathway dlg00250
Organism: Desulfovibrio legallii GTC18478
The steps and any description are KEGG's general ones. This genome's genes are matched to them by orthology.
Only part of this genome's gene assignments is listed here.
Class: Metabolism > Amino acid metabolism

[Reactions]
L-Glutamate <=> Ammonia + 2-Oxoglutarate. L-Glutamate + NADP+ + H2O <=> 2-Oxoglutarate + Ammonia + NADPH + H+ (R00248, EC 1.4.1.4). Catalysed by glutamate dehydrogenase (NADP+): gdhA (GTC18478_02650).
L-Glutamine => Ammonia + L-Glutamate. L-Glutamine + H2O <=> L-Glutamate + Ammonia (R00256, EC 6.3.5.5). Catalysed by carbamoyl-phosphate synthase small subunit: carA (GTC18478_21280).
L-Glutamine => Carbamoyl phosphate. 2 ATP + L-Glutamine + HCO3- + H2O <=> 2 ADP + Orthophosphate + L-Glutamate + Carbamoyl phosphate (R00575, EC 6.3.5.5). Catalysed by carbamoyl-phosphate synthase small subunit: carA.
L-Glutamine => 5-Phosphoribosylamine. 5-Phosphoribosylamine + Diphosphate + L-Glutamate <=> L-Glutamine + 5-Phospho-alpha-D-ribose 1-diphosphate + H2O (R01072, EC 2.4.2.14). Catalysed by amidophosphoribosyltransferase: purF (GTC18478_06400).
